DTTP biosynthesis in Oxylabes madagascariensis

Class: Pyrimidine metabolism. Proteins placed by automatic annotation (unreviewed entries).

Member: thymidylate synthase (EC 2.1.1.45). Genes: Tyms (OXYMAD_R08372, A0A7L2QSZ0)
  dUMP + (6R)-5,10-methylene-5,6,7,8-tetrahydrofolate = 7,8-dihydrofolate + dTMP [RHEA:12104]
